Organism: Rhizobium giardinii. Proteins placed by automatic annotation (unreviewed entries).

Other members. Genes: GGD55_000283 (A0A7W8U838)

Pathway: S-adenosyl-L-methionine biosynthesis (amino-acid biosynthesis) in Rhizobium giardinii.
